Organism: Bifidobacterium commune. Proteins placed by automatic annotation (unreviewed entries).

Sub-pathway: (S)-lactate from pyruvate
Step 1 of 1: L-lactate dehydrogenase (EC 1.1.1.27). Genes: ldh (GA0061077_0149, A0A1C4GZW9)
  (S)-lactate + NAD(+) = pyruvate + NADH + H(+) [RHEA:23444]

Pathway: pyruvate fermentation to lactate (fermentation) in Bifidobacterium commune.
